Carbohydrate-active enzymes of one genome, by CAZy family (locus or protein name [GenBank protein]).
Glycoside Hydrolases (GH) in 269 proteins; GlycosylTransferases (GT) in 98 proteins; Polysaccharide Lyases (PL) in 19 proteins; Carbohydrate Esterases (CE) in 45 proteins; Auxiliary Activitys (AA) in 92 proteins; Carbohydrate-Binding Modules (CBM) in 56 proteins

GH1 (3): yc1106_00234 [USP72960.1]; yc1106_06337 [USP79063.1]; yc1106_05620 [USP78346.1]
GH2 (8): yc1106_02057 [USP74783.1]; yc1106_00207 [USP72933.1]; yc1106_01909 [USP74635.1]; yc1106_02603 [USP75329.1]; yc1106_06906 [USP79632.1]; yc1106_06256 [USP78982.1]; yc1106_03295 [USP76021.1]; yc1106_06728 [USP79454.1]
GH3 (18): yc1106_00983 [USP73709.1]; yc1106_01029 [USP73755.1]; yc1106_00802 [USP73528.1]; yc1106_08280 [USP81006.1]; yc1106_08626 [USP81352.1]; yc1106_05581 [USP78307.1]; yc1106_03714 [USP76440.1]; yc1106_08354 [USP81080.1]; yc1106_07135 [USP79861.1]; yc1106_04515 [USP77241.1]; yc1106_06657 [USP79383.1]; yc1106_09927 [USP82653.1]; yc1106_05316 [USP78042.1]; yc1106_08607 [USP81333.1]; yc1106_04152 [USP76878.1]; yc1106_05104 [USP77830.1]; yc1106_03556 [USP76282.1]; yc1106_06726 [USP79452.1]
GH5 (13): yc1106_00721 [USP73447.1]; yc1106_01894 [USP74620.1]; yc1106_05860 [USP78586.1]; yc1106_03965 [USP76691.1]; yc1106_07232 [USP79958.1]; yc1106_06929 [USP79655.1]; yc1106_07963 [USP80689.1]; yc1106_05807 [USP78533.1]; yc1106_07961 [USP80687.1]; yc1106_09610 [USP82336.1]; yc1106_10031 [USP82757.1]; yc1106_06587 [USP79313.1]; yc1106_03486 [USP76212.1]
GH5+GH13+GT5 (1): yc1106_02137 [USP74863.1]
GH6 (3): yc1106_04072 [USP76798.1]; yc1106_07805 [USP80531.1]; yc1106_05878 [USP78604.1]
GH7 (5): yc1106_02624 [USP75350.1]; yc1106_03233 [USP75959.1]; yc1106_02725 [USP75451.1]; yc1106_07571 [USP80297.1]; yc1106_06968 [USP79694.1]
GH10 (4): yc1106_00336 [USP73062.1]; yc1106_05217 [USP77943.1]; yc1106_07043 [USP79769.1]; yc1106_07846 [USP80572.1]
GH11 (6): yc1106_07555 [USP80281.1]; yc1106_05138 [USP77864.1]; yc1106_05186 [USP77912.1]; yc1106_07449 [USP80175.1]; yc1106_03324 [USP76050.1]; yc1106_09398 [USP82124.1]
GH12 (3): yc1106_02089 (fragment) [USP74815.1]; yc1106_00453 [USP73179.1]; yc1106_07522 [USP80248.1]
GH13 (5): yc1106_08933 [USP81659.1]; yc1106_09514 (fragment) [USP82240.1]; yc1106_02645 [USP75371.1]; yc1106_03448 [USP76174.1]; yc1106_07545 [USP80271.1]
GH13+CBM20 (1): yc1106_02777 [USP75503.1]
GH13+GH133 (1): yc1106_07139 [USP79865.1]
GH13+GT5 (1): yc1106_01931 [USP74657.1]
GH15 (2): yc1106_02489 [USP75215.1]; yc1106_03323 [USP76049.1]
GH16 (15): yc1106_00380 [USP73106.1]; yc1106_01361 [USP74087.1]; yc1106_02170 [USP74896.1]; yc1106_01834 [USP74560.1]; yc1106_08411 [USP81137.1]; yc1106_04787 [USP77513.1]; yc1106_08205 [USP80931.1]; yc1106_04429 [USP77155.1]; yc1106_06562 [USP79288.1]; yc1106_09216 [USP81942.1]; yc1106_06354 [USP79080.1]; yc1106_04988 [USP77714.1]; yc1106_09700 [USP82426.1]; yc1106_02737 [USP75463.1]; yc1106_06131 [USP78857.1]
GH17 (8): yc1106_01605 [USP74331.1]; yc1106_00727 [USP73453.1]; yc1106_05295 [USP78021.1]; yc1106_08057 [USP80783.1]; yc1106_04797 [USP77523.1]; yc1106_04365 [USP77091.1]; yc1106_06008 [USP78734.1]; yc1106_05111 [USP77837.1]
GH18 (10): yc1106_00173 [USP72899.1]; yc1106_07557 [USP80283.1]; yc1106_06709 [USP79435.1]; yc1106_09848 [USP82574.1]; yc1106_09766 [USP82492.1]; yc1106_05603 [USP78329.1]; yc1106_02860 [USP75586.1]; yc1106_04427 [USP77153.1]; yc1106_09145 (fragment) [USP81871.1]; yc1106_03039 [USP75765.1]
GH20 (3): yc1106_00458 [USP73184.1]; yc1106_04818 [USP77544.1]; yc1106_05384 [USP78110.1]
GH27 (2): yc1106_00195 [USP72921.1]; yc1106_04711 [USP77437.1]
GH27+CBM35 (2): yc1106_06727 [USP79453.1]; yc1106_03933 [USP76659.1]
GH28 (5): yc1106_00750 [USP73476.1]; yc1106_00796 [USP73522.1]; yc1106_02206 (fragment) [USP74932.1]; yc1106_05602 [USP78328.1]; yc1106_03557 [USP76283.1]
GH29 (1): yc1106_01335 [USP74061.1]
GH30 (2): yc1106_00059 [USP72785.1]; yc1106_06174 [USP78900.1]
GH31 (8): yc1106_00326 [USP73052.1]; yc1106_01905 [USP74631.1]; yc1106_06482 [USP79208.1]; yc1106_02773 [USP75499.1]; yc1106_09158 [USP81884.1]; yc1106_05871 [USP78597.1]; yc1106_08817 [USP81543.1]; yc1106_04723 [USP77449.1]
GH32 (3): yc1106_00606 [USP73332.1]; yc1106_05221 [USP77947.1]; yc1106_02835 [USP75561.1]
GH35 (4): yc1106_00738 [USP73464.1]; yc1106_00301 [USP73027.1]; yc1106_01700 [USP74426.1]; yc1106_08164 [USP80890.1]
GH36 (2): yc1106_09901 [USP82627.1]; yc1106_05601 [USP78327.1]
GH37 (2): yc1106_00753 [USP73479.1]; yc1106_06222 [USP78948.1]
GH38 (1): yc1106_04628 [USP77354.1]
GH39 (2): yc1106_01908 (fragment) [USP74634.1]; yc1106_01907 (fragment) [USP74633.1]
GH43 (6): yc1106_02697 [USP75423.1]; yc1106_05141 [USP77867.1]; yc1106_03660 [USP76386.1]; yc1106_08670 [USP81396.1]; yc1106_07257 [USP79983.1]; yc1106_08093 [USP80819.1]
GH43+CBM35 (1): yc1106_06981 [USP79707.1]
GH43+CBM6 (1): yc1106_03728 [USP76454.1]
GH43+CBM91 (6): yc1106_09505 [USP82231.1]; yc1106_03649 [USP76375.1]; yc1106_04749 [USP77475.1]; yc1106_04951 [USP77677.1]; yc1106_09859 (fragment) [USP82585.1]; yc1106_07761 [USP80487.1]
GH43+GH43 (1): yc1106_00170 [USP72896.1]
GH45 (2): yc1106_06555 [USP79281.1]; yc1106_07945 [USP80671.1]
GH47 (10): yc1106_01604 [USP74330.1]; yc1106_00449 [USP73175.1]; yc1106_00567 [USP73293.1]; yc1106_00868 [USP73594.1]; yc1106_07174 [USP79900.1]; yc1106_04776 [USP77502.1]; yc1106_03631 [USP76357.1]; yc1106_08746 [USP81472.1]; yc1106_09399 [USP82125.1]; yc1106_05730 [USP78456.1]
GH51 (2): yc1106_00197 [USP72923.1]; yc1106_02711 [USP75437.1]
GH53 (1): yc1106_05616 [USP78342.1]
GH54+CBM42 (1): yc1106_09580 [USP82306.1]
GH55 (3): yc1106_01100 [USP73826.1]; yc1106_07886 [USP80612.1]; yc1106_07510 [USP80236.1]
GH62 (2): yc1106_01454 [USP74180.1]; yc1106_04237 [USP76963.1]
GH63 (2): yc1106_03935 [USP76661.1]; yc1106_08081 [USP80807.1]
GH64 (1): yc1106_02350 [USP75076.1]
GH65+CBMnc (1): yc1106_01088 [USP73814.1]
GH67 (1): yc1106_03368 [USP76094.1]
GH72 (4): yc1106_00277 [USP73003.1]; yc1106_06259 [USP78985.1]; yc1106_03251 [USP75977.1]; yc1106_05470 [USP78196.1]
GH72+CBM43 (2): yc1106_00648 [USP73374.1]; yc1106_06167 [USP78893.1]
GH76 (7): yc1106_02299 [USP75025.1]; yc1106_03585 [USP76311.1]; yc1106_08474 [USP81200.1]; yc1106_07494 [USP80220.1]; yc1106_08683 [USP81409.1]; yc1106_08327 [USP81053.1]; yc1106_05623 [USP78349.1]
GH78 (7): yc1106_01924 [USP74650.1]; yc1106_05308 [USP78034.1]; yc1106_07696 [USP80422.1]; yc1106_08608 [USP81334.1]; yc1106_09109 [USP81835.1]; yc1106_06660 [USP79386.1]; yc1106_03085 [USP75811.1]
GH79 (3): yc1106_06588 [USP79314.1]; yc1106_06020 [USP78746.1]; yc1106_09118 [USP81844.1]
GH81 (2): yc1106_07315 [USP80041.1]; yc1106_09185 [USP81911.1]
GH85 (1): yc1106_07837 [USP80563.1]
GH88 (1): yc1106_09044 [USP81770.1]
GH92 (5): yc1106_00266 [USP72992.1]; yc1106_05163 [USP77889.1]; yc1106_06854 [USP79580.1]; yc1106_10146 [USP82872.1]; yc1106_03854 [USP76580.1]
GH93 (3): yc1106_08194 [USP80920.1]; yc1106_03593 [USP76319.1]; yc1106_09773 [USP82499.1]
GH94 (1): yc1106_04003 [USP76729.1]
GH95 (2): yc1106_00194 [USP72920.1]; yc1106_07417 [USP80143.1]
GH105 (3): yc1106_01612 [USP74338.1]; yc1106_02083 [USP74809.1]; yc1106_09688 [USP82414.1]
GH114 (1): yc1106_06328 [USP79054.1]
GH115 (3): yc1106_00034 [USP72760.1]; yc1106_03602 [USP76328.1]; yc1106_09482 [USP82208.1]
GH125 (3): yc1106_02229 [USP74955.1]; yc1106_07457 [USP80183.1]; yc1106_03386 [USP76112.1]
GH128 (5): yc1106_02560 [USP75286.1]; yc1106_04478 [USP77204.1]; yc1106_07620 [USP80346.1]; yc1106_09544 [USP82270.1]; yc1106_07316 [USP80042.1]
GH131 (2): yc1106_02439 [USP75165.1]; yc1106_03038 [USP75764.1]
GH132 (1): yc1106_05494 [USP78220.1]
GH134 (1): yc1106_08978 [USP81704.1]
GH135 (2): yc1106_03376 [USP76102.1]; yc1106_04175 [USP76901.1]
GH141 (1): yc1106_00017 [USP72743.1]
GH142 (1): yc1106_07480 [USP80206.1]
GH146 (1): yc1106_01925 [USP74651.1]
GH152 (1): yc1106_02058 [USP74784.1]
GH154 (2): yc1106_09054 [USP81780.1]; yc1106_09676 [USP82402.1]
GHnc (8): yc1106_02266 [USP74992.1]; yc1106_04148 [USP76874.1]; yc1106_05348 [USP78074.1]; yc1106_07943 [USP80669.1]; yc1106_03643 [USP76369.1]; yc1106_04216 [USP76942.1]; yc1106_03848 [USP76574.1]; yc1106_06698 [USP79424.1]
GT1 (13): yc1106_01923 [USP74649.1]; yc1106_02088 [USP74814.1]; yc1106_08807 [USP81533.1]; yc1106_04065 [USP76791.1]; yc1106_09611 [USP82337.1]; yc1106_03949 [USP76675.1]; yc1106_08516 [USP81242.1]; yc1106_06041 [USP78767.1]; yc1106_05789 [USP78515.1]; yc1106_03735 [USP76461.1]; yc1106_06460 [USP79186.1]; yc1106_07688 [USP80414.1]; yc1106_07252 [USP79978.1]
GT2 (13): yc1106_01960 [USP74686.1]; yc1106_01376 [USP74102.1]; yc1106_02745 [USP75471.1]; yc1106_09702 [USP82428.1]; yc1106_06282 [USP79008.1]; yc1106_04267 [USP76993.1]; yc1106_06412 [USP79138.1]; yc1106_09055 [USP81781.1]; yc1106_02746 [USP75472.1]; yc1106_07065 [USP79791.1]; yc1106_02741 [USP75467.1]; yc1106_04809 [USP77535.1]; yc1106_05967 [USP78693.1]
GT3 (1): yc1106_00224 [USP72950.1]
GT4 (4): yc1106_03797 [USP76523.1]; yc1106_06326 [USP79052.1]; yc1106_03191 [USP75917.1]; yc1106_05870 [USP78596.1]
GT8 (7): yc1106_00459 [USP73185.1]; yc1106_05663 [USP78389.1]; yc1106_09607 [USP82333.1]; yc1106_04448 [USP77174.1]; yc1106_05855 [USP78581.1]; yc1106_05007 [USP77733.1]; yc1106_05762 [USP78488.1]
GT15 (4): yc1106_00176 [USP72902.1]; yc1106_03212 [USP75938.1]; yc1106_08525 (fragment) [USP81251.1]; yc1106_05503 [USP78229.1]
GT20 (3): yc1106_02385 [USP75111.1]; yc1106_04963 [USP77689.1]; yc1106_07142 [USP79868.1]
GT21 (1): yc1106_00222 [USP72948.1]
GT22 (4): yc1106_04446 [USP77172.1]; yc1106_03857 (fragment) [USP76583.1]; yc1106_03057 [USP75783.1]; yc1106_07365 [USP80091.1]
GT24 (1): yc1106_07302 [USP80028.1]
GT31 (1): yc1106_06744 [USP79470.1]
GT32 (6): yc1106_00014 [USP72740.1]; yc1106_01644 [USP74370.1]; yc1106_02285 [USP75011.1]; yc1106_02976 [USP75702.1]; yc1106_03879 [USP76605.1]; yc1106_05009 [USP77735.1]
GT33 (1): yc1106_04821 [USP77547.1]
GT34 (3): yc1106_08288 [USP81014.1]; yc1106_04296 [USP77022.1]; yc1106_04544 [USP77270.1]
GT35 (1): yc1106_02843 [USP75569.1]
GT39 (3): yc1106_04563 [USP77289.1]; yc1106_09829 [USP82555.1]; yc1106_07752 [USP80478.1]
GT48 (1): yc1106_00649 [USP73375.1]
GT50 (1): yc1106_09749 [USP82475.1]
GT57 (2): yc1106_04465 [USP77191.1]; yc1106_04779 [USP77505.1]
GT58 (1): yc1106_06205 [USP78931.1]
GT59 (1): yc1106_03827 [USP76553.1]
GT62 (3): yc1106_03849 [USP76575.1]; yc1106_05498 [USP78224.1]; yc1106_03253 [USP75979.1]
GT66 (1): yc1106_04206 [USP76932.1]
GT69 (2): yc1106_01058 [USP73784.1]; yc1106_04887 [USP77613.1]
GT71 (1): yc1106_00228 [USP72954.1]
GT76 (1): yc1106_08727 [USP81453.1]
GT90 (2): yc1106_05564 [USP78290.1]; yc1106_04660 [USP77386.1]
GTnc (14): yc1106_02283 [USP75009.1]; yc1106_04139 [USP76865.1]; yc1106_06556 [USP79282.1]; yc1106_05347 [USP78073.1]; yc1106_05488 [USP78214.1]; yc1106_03315 [USP76041.1]; yc1106_03415 [USP76141.1]; yc1106_04341 [USP77067.1]; yc1106_05560 [USP78286.1]; yc1106_06119 [USP78845.1]; yc1106_03740 [USP76466.1]; yc1106_09569 [USP82295.1]; yc1106_05183 [USP77909.1]; yc1106_06353 [USP79079.1]
PL1 (7): yc1106_00771 [USP73497.1]; yc1106_00789 [USP73515.1]; yc1106_01818 [USP74544.1]; yc1106_03884 [USP76610.1]; yc1106_04087 [USP76813.1]; yc1106_08037 [USP80763.1]; yc1106_05990 [USP78716.1]
PL3 (4): yc1106_01171 [USP73897.1]; yc1106_01445 [USP74171.1]; yc1106_06104 [USP78830.1]; yc1106_03586 [USP76312.1]
PL3+GH43+CBM35 (1): yc1106_06322 [USP79048.1]
PL4 (4): yc1106_02357 [USP75083.1]; yc1106_06134 [USP78860.1]; yc1106_09827 [USP82553.1]; yc1106_08500 [USP81226.1]
PL7 (1): yc1106_02529 (fragment) [USP75255.1]
PL26 (1): yc1106_05777 [USP78503.1]
PL42 (1): yc1106_00060 [USP72786.1]
CE1 (5): yc1106_02013 [USP74739.1]; yc1106_01392 [USP74118.1]; yc1106_08257 [USP80983.1]; yc1106_00056 [USP72782.1]; yc1106_02985 [USP75711.1]
CE3 (2): yc1106_06153 [USP78879.1]; yc1106_05949 [USP78675.1]
CE4 (5): yc1106_01813 [USP74539.1]; yc1106_03900 [USP76626.1]; yc1106_04880 [USP77606.1]; yc1106_05969 [USP78695.1]; yc1106_05962 [USP78688.1]
CE5 (14): yc1106_00752 [USP73478.1]; yc1106_09400 (fragment) [USP82126.1]; yc1106_08272 [USP80998.1]; yc1106_04754 [USP77480.1]; yc1106_08282 [USP81008.1]; yc1106_10049 [USP82775.1]; yc1106_06133 [USP78859.1]; yc1106_02671 [USP75397.1]; yc1106_07655 [USP80381.1]; yc1106_05482 [USP78208.1]; yc1106_05483 [USP78209.1]; yc1106_06982 [USP79708.1]; yc1106_06738 [USP79464.1]; yc1106_06506 [USP79232.1]
CE8 (3): yc1106_00791 [USP73517.1]; yc1106_03465 [USP76191.1]; yc1106_03980 [USP76706.1]
CE8+CE8+CE8+CE8 (1): yc1106_08601 [USP81327.1]
CE9 (2): yc1106_00982 [USP73708.1]; yc1106_08241 [USP80967.1]
CE12 (2): yc1106_01668 [USP74394.1]; yc1106_01160 [USP73886.1]
CE15 (1): yc1106_05829 [USP78555.1]
CE16 (2): yc1106_00876 [USP73602.1]; yc1106_08738 [USP81464.1]
CEnc (3): yc1106_00215 [USP72941.1]; yc1106_07781 [USP80507.1]; yc1106_08193 [USP80919.1]
AA1 (10): yc1106_01458 [USP74184.1]; yc1106_00900 [USP73626.1]; yc1106_01440 [USP74166.1]; yc1106_07466 [USP80192.1]; yc1106_05801 [USP78527.1]; yc1106_03272 (fragment) [USP75998.1]; yc1106_04713 [USP77439.1]; yc1106_06717 [USP79443.1]; yc1106_07289 [USP80015.1]; yc1106_07441 [USP80167.1]
AA2 (6): yc1106_01987 [USP74713.1]; yc1106_00358 [USP73084.1]; yc1106_04058 [USP76784.1]; yc1106_05799 (fragment) [USP78525.1]; yc1106_07859 [USP80585.1]; yc1106_06946 [USP79672.1]
AA3 (25): yc1106_02090 [USP74816.1]; yc1106_01827 [USP74553.1]; yc1106_00786 [USP73512.1]; yc1106_01300 [USP74026.1]; yc1106_02421 [USP75147.1]; yc1106_01329 [USP74055.1]; yc1106_01364 [USP74090.1]; yc1106_00116 [USP72842.1]; yc1106_02771 [USP75497.1]; yc1106_07204 [USP79930.1]; yc1106_09723 [USP82449.1]; yc1106_05203 [USP77929.1]; yc1106_03618 [USP76344.1]; yc1106_09268 [USP81994.1]; yc1106_07513 [USP80239.1]; yc1106_03522 [USP76248.1]; yc1106_05249 [USP77975.1]; yc1106_06172 [USP78898.1]; yc1106_07405 [USP80131.1]; yc1106_06774 [USP79500.1]; yc1106_06475 [USP79201.1]; yc1106_03443 [USP76169.1]; yc1106_09397 [USP82123.1]; yc1106_07849 [USP80575.1]; yc1106_09177 [USP81903.1]
AA4 (1): yc1106_02659 [USP75385.1]
AA5 (4): yc1106_02130 [USP74856.1]; yc1106_00137 [USP72863.1]; yc1106_03993 [USP76719.1]; yc1106_06668 [USP79394.1]
AA6 (1): yc1106_04244 [USP76970.1]
AA7 (2): yc1106_01072 [USP73798.1]; yc1106_09494 [USP82220.1]
AA8 (1): yc1106_09978 (fragment) [USP82704.1]
AA8+AA12 (2): yc1106_04272 [USP76998.1]; yc1106_04070 [USP76796.1]
AA8+AA3+CBM1 (2): yc1106_00039 [USP72765.1]; yc1106_06723 [USP79449.1]
AA9 (18): yc1106_01891 [USP74617.1]; yc1106_02398 [USP75124.1]; yc1106_00186 [USP72912.1]; yc1106_02388 [USP75114.1]; yc1106_00643 [USP73369.1]; yc1106_09553 [USP82279.1]; yc1106_09104 [USP81830.1]; yc1106_03027 [USP75753.1]; yc1106_03306 [USP76032.1]; yc1106_05930 [USP78656.1]; yc1106_03595 [USP76321.1]; yc1106_06238 [USP78964.1]; yc1106_07819 [USP80545.1]; yc1106_09271 [USP81997.1]; yc1106_02720 [USP75446.1]; yc1106_07460 [USP80186.1]; yc1106_07836 [USP80562.1]; yc1106_03747 [USP76473.1]
AA9+CBM1 (5): yc1106_00454 [USP73180.1]; yc1106_07098 [USP79824.1]; yc1106_08313 [USP81039.1]; yc1106_05940 [USP78666.1]; yc1106_05800 [USP78526.1]
AA9+GH47 (1): yc1106_00820 [USP73546.1]
AA11 (4): yc1106_01421 [USP74147.1]; yc1106_00124 [USP72850.1]; yc1106_09939 [USP82665.1]; yc1106_07603 [USP80329.1]
AA12 (1): yc1106_01786 [USP74512.1]
AA13+CBM20 (1): yc1106_02778 [USP75504.1]
AA16 (1): yc1106_05996 [USP78722.1]
AAnc (1): yc1106_05950 [USP78676.1]
CBM1 (1): yc1106_08402 [USP81128.1]
CBM1+GH10 (1): yc1106_06525 [USP79251.1]
CBM1+GH6 (1): yc1106_08624 [USP81350.1]
CBM18 (1): yc1106_05327 (fragment) [USP78053.1]
CBM18+AA7 (1): yc1106_08049 [USP80775.1]
CBM18+CBM18 (1): yc1106_09147 [USP81873.1]
CBM18+CBM18+CBM18 (1): yc1106_08190 [USP80916.1]
CBM18+CBM18+CBM18+AA5 (1): yc1106_09795 [USP82521.1]
CBM18+CE4 (1): yc1106_01833 [USP74559.1]
CBM18+CE4+CBM18 (1): yc1106_07826 [USP80552.1]
CBM18+CE4+CBM18+CBM18 (2): yc1106_01053 [USP73779.1]; yc1106_01978 [USP74704.1]
CBM18+GH16 (1): yc1106_03467 [USP76193.1]
CBM21 (1): yc1106_05136 [USP77862.1]
CBM35+GH26 (1): yc1106_00815 [USP73541.1]
CBM48 (1): yc1106_06044 [USP78770.1]
CBM48+GH13 (1): yc1106_07881 [USP80607.1]
CBM50 (3): yc1106_05964 [USP78690.1]; yc1106_07436 [USP80162.1]; yc1106_04681 [USP77407.1]
CBM50+CBM18+GH18 (1): yc1106_01884 [USP74610.1]
CBM50+CBM50+CBM50 (3): yc1106_09153 [USP81879.1]; yc1106_02859 [USP75585.1]; yc1106_02862 [USP75588.1]
CBM50+CBM50+CBM50+CBM18+GH18 (1): yc1106_02790 [USP75516.1]
CBM50+CBM50+CBM50+CBM50 (1): yc1106_02794 [USP75520.1]
CBM63 (2): yc1106_02186 [USP74912.1]; yc1106_03115 [USP75841.1]
CBM87+CE18 (1): yc1106_06327 [USP79053.1]
CBMnc (1): yc1106_02973 [USP75699.1]

This is Curvularia clavata yc1106.